EMBL GEMs Pseudoruegeria marinistellae SF 16: Transport, extracellular
Organism: Pseudoruegeria marinistellae SF 16
24 reactions and 20 genes.
The model file names no subsystems; reactions are grouped by the subsystem or pathway that their identifiers have in BiGG, VMH, KEGG or MetaCyc, so a group may be only a fragment of its pathway.

1. Acetaldehyde reversible transport
   Acetaldehyde [extracellular space] <=> Acetaldehyde [cytosol]
   Genes: none (spontaneous)

2. N-acetylneuraminate proton symport
   N-Acetylneuraminate [extracellular space] + H+ [extracellular space] => N-Acetylneuraminate [cytosol] + H+ [cytosol]

3. L alanine reversible transport via proton symport
   L-Alanine [extracellular space] + H+ [extracellular space] <=> L-Alanine [cytosol] + H+ [cytosol]
   Genes: WP_068111234.1 or WP_068116675.1

4. Alanine-Sodium symporter
   L-Alanine [extracellular space] + Sodium [extracellular space] => L-Alanine [cytosol] + Sodium [cytosol]
   Genes: WP_068111234.1

5. Benzoate transport (diffusion)
   Benzoate [extracellular space] <=> Benzoate [cytosol]
   Genes: none (spontaneous)

6. CO2 transporter via diffusion
   CO2 [extracellular space] <=> CO2 [cytosol]
   Genes: none (spontaneous)

7. Deoxyribose transport via ABC system
   ATP [cytosol] + H2O [cytosol] + Deoxyribose [extracellular space] => ADP [cytosol] + H+ [cytosol] + Phosphate [cytosol] + Deoxyribose [cytosol]

8. Ethanolamine transport via diffusion  extracellular
   Ethanolamine [extracellular space] <=> Ethanolamine [cytosol]

9. Formate transport via diffusion
   Formate [extracellular space] <=> Formate [cytosol]
   Genes: WP_068109409.1

10. L-fucose transport via proton symport
   L-Fucose [extracellular space] + H+ [extracellular space] <=> L-Fucose [cytosol] + H+ [cytosol]

11. Glycine reversible transport via proton symport
   Glycine [extracellular space] + H+ [extracellular space] <=> Glycine [cytosol] + H+ [cytosol]
   Genes: WP_068111234.1 or WP_068116675.1

12. H2O transport via diffusion
   H2O [extracellular space] <=> H2O [cytosol]
   Genes: WP_078059374.1 (can also be spontaneous)

13. H2St
   Hydrogen sulfide [extracellular space] <=> Hydrogen sulfide [cytosol]
   Genes: none (spontaneous)

14. L-idonate transport via proton symport, reversible, EC 3.6.3
   H+ [extracellular space] + L-Idonate [extracellular space] <=> H+ [cytosol] + L-Idonate [cytosol]

15. Potassium reversible transport  via proton symport
   H+ [extracellular space] + Potassium [extracellular space] => H+ [cytosol] + Potassium [cytosol]
   Genes: WP_068110162.1 or WP_068111115.1 or WP_068116154.1 or (WP_068116154.1 and WP_068116296.1)

16. Maltotetraose transport via ABC system, EC 3.6.3
   ATP [cytosol] + H2O [cytosol] + Maltotetraose [extracellular space] => ADP [cytosol] + H+ [cytosol] + Maltotetraose [cytosol] + Phosphate [cytosol]
   Genes: WP_068118858.1 and WP_068118860.1 and WP_068118862.1

17. Methanol diffusion
   Methanol [extracellular space] <=> Methanol [cytosol]

18. Sodium proton antiporter  HNA is 11
   Sodium [cytosol] + H+ [extracellular space] => H+ [cytosol] + Sodium [extracellular space]
   Genes: WP_068111936.1 or WP_068111941.1 or WP_068111942.1 or WP_068113175.1 or WP_068116102.1

19. Ammonia reversible transport
   Ammonium [extracellular space] <=> Ammonium [cytosol]
   Genes: WP_068116245.1 (can also be spontaneous)

20. O2 transport  diffusion
   O2 [extracellular space] <=> O2 [cytosol]
   Genes: none (spontaneous)

21. Phosphate reversible transport via symport
   H+ [extracellular space] + Phosphate [extracellular space] <=> H+ [cytosol] + Phosphate [cytosol]
   Genes: WP_068111000.1

22. SO4t4 2
   2 Sodium [extracellular space] + Sulfate [extracellular space] => 2 Sodium [cytosol] + Sulfate [cytosol]
   Genes: WP_068117094.1

23. Spermidine transport out via proton antiport
   Spermidine [cytosol] + H+ [extracellular space] => H+ [cytosol] + Spermidine [extracellular space]
   Genes: WP_068118683.1

24. Thiamine transport in via proton symport
   H+ [extracellular space] + Thiamin [extracellular space] => H+ [cytosol] + Thiamin [cytosol]

Genes: WP_068111234.1, WP_068116675.1, WP_068109409.1, WP_078059374.1, WP_068110162.1, WP_068111115.1, WP_068116154.1, WP_068116296.1, WP_068118858.1, WP_068118860.1, WP_068118862.1, WP_068111936.1, WP_068111941.1, WP_068111942.1, WP_068113175.1, WP_068116102.1, WP_068116245.1, WP_068111000.1, WP_068117094.1, WP_068118683.1